Glutamine biosynthesis in Aerococcus Group 1 ACS-120-V-Col10a

Genome GCF_000193205.1 (Bacilli); 2 of 6 orthologous groups present.

- GdhA, Glutamate dehydrogenase (COG0334; EC 1.4.1.2;EC 1.4.1.4): HMPREF9243_RS04990 (WP_013668585.1, 448 aa)
- GlnA, Glutamine synthetase (COG0174; EC 6.3.1.2): HMPREF9243_RS07975 (WP_013669162.1, 445 aa)
Not found in this genome: GltB1 (COG0067), GltB2 (COG0069), GltB3 (COG0070), GltD (COG0493)
